# Phenylalanine metabolism - Chondromyces crocatus
KEGG pathway ccro00360
Organism: Chondromyces crocatus (Prokaryotes > Bacteria > Myxococcota > Chondromyces)
Genes are placed on KEGG's reference pathway by orthology. The organism may not use every step.
Class: Metabolism > Amino acid metabolism

Reactions:
- trans-Cinnamate => cis-3-(3-Carboxyethenyl)-3,5-cyclohexadiene-1,2-diol. trans-Cinnamate + Oxygen + NADH + H+ <=> cis-3-(3-Carboxyethenyl)-3,5-cyclohexadiene-1,2-diol + NAD+ (R06783, EC 1.14.12.19). Catalysed by 3-phenylpropionate/trans-cinnamate dioxygenase ferredoxin reductase component: CMC5_019520.
- Phenylacetyl-CoA => 2-(1,2-Epoxy-1,2-dihydrophenyl)acetyl-CoA. Phenylacetyl-CoA + Oxygen + NADPH + H+ <=> 2-(1,2-Epoxy-1,2-dihydrophenyl)acetyl-CoA + H2O + NADP+ (R09838, EC 1.14.13.149). Catalysed by ring-1,2-phenylacetyl-CoA epoxidase subunit PaaE: CMC5_083220.
- 2-(1,2-Epoxy-1,2-dihydrophenyl)acetyl-CoA <=> 2-Oxepin-2(3H)-ylideneacetyl-CoA (R09837, EC 5.3.3.18). Catalysed by 2-(1,2-epoxy-1,2-dihydrophenyl)acetyl-CoA isomerase: paaG (CMC5_032090).
- 3-Oxo-5,6-dehydrosuberyl-CoA => 5-Carboxy-2-pentenoyl-CoA. 3-Oxo-5,6-dehydrosuberyl-CoA + CoA <=> 5-Carboxy-2-pentenoyl-CoA + Acetyl-CoA (R09839, EC 2.3.1.223). Catalysed by 2-(1,2-epoxy-1,2-dihydrophenyl)acetyl-CoA isomerase: paaG.
- (3S)-3-Hydroxyadipyl-CoA => 3-Oxoadipyl-CoA. (3S)-3-Hydroxyadipyl-CoA + NAD+ <=> 3-Oxoadipyl-CoA + NADH + H+ (R06941, EC 1.1.1.157). Catalysed by 3-hydroxybutyryl-CoA dehydrogenase: paaH (CMC5_053300), paaH (CMC5_053570), paaH (CMC5_082870), paaH (CMC5_084300).
- Phenylpropanoate => cis-3-(Carboxy-ethyl)-3,5-cyclo-hexadiene-1,2-diol. Phenylpropanoate + Oxygen + NADH + H+ <=> cis-3-(Carboxy-ethyl)-3,5-cyclo-hexadiene-1,2-diol + NAD+ (R06782, EC 1.14.12.19). Catalysed by 3-phenylpropionate/trans-cinnamate dioxygenase ferredoxin reductase component: CMC5_019520.
- Phenylpyruvate <=> L-Phenylalanine. L-Phenylalanine + 2-Oxoglutarate <=> Phenylpyruvate + L-Glutamate (R00694, EC 2.6.1.1). Catalysed by aspartate aminotransferase: CMC5_000580, CMC5_053800, CMC5_059120.
- Phenylpyruvate => 2-Hydroxyphenylacetate. Phenylpyruvate + Oxygen <=> 2-Hydroxyphenylacetate + CO2 (R01372, EC 1.13.11.27). Catalysed by 4-hydroxyphenylpyruvate dioxygenase: hppD (CMC5_027270).
- 2-Phenylacetamide => Phenylacetic acid. 2-Phenylacetamide + H2O <=> Phenylacetic acid + Ammonia (R02540, EC 3.5.1.4). Catalysed by amidase: CMC5_037670.
- L-Phenylalanine => Phenethylamine. L-Phenylalanine <=> Phenethylamine + CO2 (R00699, EC 4.1.1.28). Catalysed by aromatic-L-amino-acid/L-tryptophan decarboxylase: CMC5_029620.
- Phenethylamine <=> Phenylacetaldehyde. Phenethylamine + Oxygen + H2O <=> Phenylacetaldehyde + Ammonia + Hydrogen peroxide (R02613, EC 1.4.3.4). Catalysed by monoamine oxidase: CMC5_026480, CMC5_058140.

Compounds on the reference map, across all species:
Pyruvate; Acetyl-CoA; Succinate; L-Phenylalanine; L-Tyrosine; Acetaldehyde; Succinyl-CoA; Fumarate; Phenylpyruvate; trans-Cinnamate; Benzoyl-CoA; Phenylacetyl-CoA; 2-Hydroxy-2,4-pentadienoate; Phenylacetaldehyde; 4-Hydroxyphenylacetate; 3-(2-Hydroxyphenyl)propanoate; trans-2-Hydroxycinnamate; alpha-Oxo-benzeneacetic acid; 3-Oxoadipyl-CoA; D-Phenylalanine; 2-Phenylacetamide; 2-Hydroxy-3-phenylpropenoate; N-Acetyl-L-phenylalanine; 4-Hydroxy-2-oxopentanoate; 3-(2,3-Dihydroxyphenyl)propanoate; Phenylacetylglutamine; 2-Hydroxy-6-oxonona-2,4-diene-1,9-dioate; Phenethylamine; 3-Hydroxyphenylacetate; Phenylacetylglycine; Phenyllactate; Phenylpropanoate; 2-Hydroxyphenylacetate; Phenylethyl alcohol; 2,6-Dihydroxyphenylacetate; Phenylacetic acid; 3-(3-Hydroxyphenyl)propanoic acid; cis-3-(Carboxy-ethyl)-3,5-cyclo-hexadiene-1,2-diol; trans-3-Hydroxycinnamate; cis-3-(3-Carboxyethenyl)-3,5-cyclohexadiene-1,2-diol; trans-2,3-Dihydroxycinnamate; 2-Hydroxy-6-ketononatrienedioate; 5-Carboxy-2-pentenoyl-CoA; (3S)-3-Hydroxyadipyl-CoA; Phenylglyoxylyl-CoA; 3-Oxo-5,6-dehydrosuberyl-CoA; 3-Oxo-5,6-dehydrosuberyl-CoA semialdehyde; 2-Oxepin-2(3H)-ylideneacetyl-CoA; 2-(1,2-Epoxy-1,2-dihydrophenyl)acetyl-CoA; Polyporic acid

Related pathways:
- Glycolysis / Gluconeogenesis; Citrate cycle (TCA cycle); Tyrosine metabolism; Benzoate degradation; Phenylalanine, tyrosine and tryptophan biosynthesis; Styrene degradation
